UDP-alpha-D-xylose biosynthesis in Azohydromonas caseinilytica

Class: Nucleotide-sugar biosynthesis. Proteins placed by automatic annotation (unreviewed entries).

Other members. Genes: HHL10_00905 (A0A848F3A8)
